1-deoxy-D-xylulose 5-phosphate biosynthesis in Krasilnikovia cinnamomea

Class: Metabolic intermediate biosynthesis. Proteins placed by automatic annotation (unreviewed entries).

Sub-pathway: 1-deoxy-D-xylulose 5-phosphate from D-glyceraldehyde 3-phosphate and pyruvate
Step 1 of 1: 1-deoxy-D-xylulose-5-phosphate synthase (EC 2.2.1.7). Genes: dxs (EV385_1346, A0A4Q7ZHA8)
  D-glyceraldehyde 3-phosphate + pyruvate + H(+) = 1-deoxy-D-xylulose 5-phosphate + CO2 [RHEA:12605]
